A KEGG organism pathway
Organism: Rhodococcus oxybenzonivorans (Prokaryotes > Bacteria > Actinomycetota > Rhodococcus)
Projected from a reference pathway through KEGG orthologs, so not all of it need apply to this organism.

[Reactions]
* UDP-glucose <=> UDP-glucuronate. UDP-glucose + H2O + 2 NAD+ <=> UDP-glucuronate + 2 NADH + 2 H+ (R00286, EC 1.1.1.22). Catalysed by UDPglucose 6-dehydrogenase: CBI38_14630, CBI38_24095.
* Xylitol <=> D-Xylulose. Xylitol + NAD+ <=> D-Xylulose + NADH + H+ (R01896, EC 1.1.1.14). Catalysed by L-iditol 2-dehydrogenase: CBI38_28295.
* D-Xylulose <=> D-Xylulose 5-phosphate. ATP + D-Xylulose <=> ADP + D-Xylulose 5-phosphate (R01639, EC 2.7.1.17). Catalysed by xylulokinase: CBI38_28310.
* D-Glucose 1-phosphate => UDP-glucose. UTP + D-Glucose 1-phosphate <=> Diphosphate + UDP-glucose (R00289, EC 2.7.7.9). Catalysed by UTP--glucose-1-phosphate uridylyltransferase: CBI38_23135.
* 2,5-Dioxopentanoate => 2-Oxoglutarate. 2,5-Dioxopentanoate + NADP+ + H2O <=> 2-Oxoglutarate + NADPH + H+ (R00264, EC 1.2.1.26). Catalysed by 2,5-dioxopentanoate dehydrogenase: CBI38_00450.
* 2,5-Dioxopentanoate => 2-Oxoglutarate. 2,5-Dioxopentanoate + NAD+ + H2O <=> 2-Oxoglutarate + NADH + H+ (R11768, EC 1.2.1.-). Catalysed by alpha-ketoglutaric semialdehyde dehydrogenase: CBI38_21750.
* D-Ribulose 5-phosphate <=> D-Xylulose 5-phosphate (R01529, EC 5.1.3.1). Catalysed by ribulose-phosphate 3-epimerase: CBI38_15895.

[Compounds on the reference map, across all species]
Pyruvate; 2-Oxoglutarate; UDP-glucose; D-Glucose 1-phosphate; Glycerone phosphate; Glycerol; UDP-glucuronate; D-Xylose; D-Glucuronate; D-Ribulose 5-phosphate; 2-Dehydro-3-deoxy-D-gluconate; D-Arabinose; D-Xylulose 5-phosphate; L-Arabinose; Glycolaldehyde; D-Ribulose; D-Xylulose; L-Xylulose; D-Galacturonate; Xylitol; 2,5-Dioxopentanoate; Pectate; Ribitol; D-Lyxose; D-Xylonate; L-Ribulose; D-Mannonate; L-Arabitol; D-Tagaturonate; 3-Dehydro-L-gulonate; Pectin; CDP-ribitol; L-Gulonate; D-Altronate; D-Fructuronate; D-Ribitol 5-phosphate; L-Ribulose 5-phosphate; L-Lyxose; D-Arabitol; D-Xylonolactone; Digalacturonate; L-Glyceraldehyde; D-Xylono-1,4-lactone; beta-D-Glucuronoside; L-Xylulose 5-phosphate; 2-Dehydro-3-deoxy-D-xylonate; 5-Dehydro-4-deoxy-D-glucuronate; (4S)-4,6-Dihydroxy-2,5-dioxohexanoate; (4R,5S)-4,5,6-Trihydroxy-2,3-dioxohexanoate; D-Glucuronate 1-phosphate; L-Xylonate; L-Lyxonate; 4-(4-Deoxy-alpha-D-gluc-4-enuronosyl)-D-galacturonate; L-Xylulose 1-phosphate; 3-Dehydro-L-gulonate 6-phosphate; L-Galactonate; 2-Dehydro-3-deoxy-L-galactonate; 3,6-Anhydro-alpha-L-galactopyranose; 3,6-Anhydro-L-galactonate; D-Ribulose 1-phosphate; 4-Deoxy-L-threo-hex-4-enopyranuronate

Name of this pathway: Pentose and glucuronate interconversions - Rhodococcus oxybenzonivorans
KEGG pathway roz00040
Class: Metabolism > Carbohydrate metabolism

[Related pathways]
* Glycolysis / Gluconeogenesis; Citrate cycle (TCA cycle); Pentose phosphate pathway; Galactose metabolism; Ascorbate and aldarate metabolism; Amino sugar and nucleotide sugar metabolism; Glycerolipid metabolism; Inositol phosphate metabolism; Riboflavin metabolism
